Organism: Aquirufa rosea. Proteins placed by automatic annotation (unreviewed entries).

Sub-pathway: (S)-malate from fumarate
Step 1 of 1: fumarate hydratase (EC 4.2.1.2). Genes: fumC (ESB04_10580, A0A4Q1BYC0)
  (S)-malate = fumarate + H2O [RHEA:12460]

Sub-pathway: isocitrate from oxaloacetate
Step 1 of 2: citrate synthase (unknown stereospecificity) (EC 2.3.3.16); citrate (Si)-synthase (EC 2.3.3.1). Genes: ESB04_10095 (A0A4Q1BY13)
  oxaloacetate + acetyl-CoA + H2O = citrate + CoA + H(+) [RHEA:16845]
Step 2 of 2: aconitate hydratase (EC 4.2.1.3). Genes: ESB04_01350 (A0A4Q1C2C0)
  citrate = D-threo-isocitrate [RHEA:10336]

Sub-pathway: succinate from succinyl-CoA (ligase route)
Step 1 of 1: succinate--CoA ligase (ADP-forming) (EC 6.2.1.5); succinate--CoA ligase (GDP-forming) (EC 6.2.1.4). Genes: sucD (ESB04_06230, A0A4Q1C019), sucC (ESB04_00815, A0A4Q1C242)
  succinate + ATP + CoA = succinyl-CoA + ADP + phosphate [RHEA:17661]
  GTP + succinate + CoA = succinyl-CoA + GDP + phosphate [RHEA:22120]

Pathway: tricarboxylic acid cycle (carbohydrate metabolism) in Aquirufa rosea.
